A KEGG organism pathway
Organism: Variovorax xiamenensis (Prokaryotes > Bacteria > Betaproteobacteria > Variovorax)
Projected from a reference pathway through KEGG orthologs, so not all of it need apply to this organism.
Only part of this genome's gene assignments is listed here.

## Reactions
* 3,4-Dihydroxybenzoate => 3-Carboxy-cis,cis-muconate. 3,4-Dihydroxybenzoate + Oxygen <=> 3-Carboxy-cis,cis-muconate (R01631, EC 1.13.11.3). Catalysed by protocatechuate 3,4-dioxygenase, alpha subunit: pcaG (SFB74_28275); protocatechuate 3,4-dioxygenase, beta subunit: pcaH (SFB74_28270).

The pathway described above: Polycyclic aromatic hydrocarbon degradation - Variovorax xiamenensis
KEGG pathway vaw00624
Class: Metabolism > Xenobiotics biodegradation and metabolism
